Isoprenoid biosynthesis in Halolamina sp. CBA1230

Genome GCF_002025255.2 (Euryarchaeota); 8 of 18 orthologous groups present.

- GlpA, Glycerol-3-phosphate dehydrogenase (COG0578; EC 1.1.5.3): B4589_RS03745 (WP_079233014.1, 406 aa)
  a quinone + sn-glycerol 3-phosphate = dihydroxyacetone phosphate + a quinol
- GldA, Glycerol dehydrogenase (COG0371; EC 1.1.1.6): B4589_RS00010 (WP_079235073.1, 348 aa)
  glycerol + NAD(+) = dihydroxyacetone + NADH + H(+)
- PksG, 3-hydroxy-3-methylglutaryl CoA synthase (COG3425; EC 2.3.3.10): B4589_RS01180 (WP_079232539.1, 490 aa), B4589_RS13925 (WP_079234833.1, 445 aa)
  acetoacetyl-CoA + acetyl-CoA + H2O = (3S)-3-hydroxy-3-methylglutaryl-CoA + CoA + H(+)
- HMG1, Hydroxymethylglutaryl-CoA reductase (COG1257; EC 1.1.1.34): B4589_RS10190 (WP_079234168.1, 410 aa)
  (R)-mevalonate + 2 NADP(+) + CoA = (3S)-3-hydroxy-3-methylglutaryl-CoA + 2 NADPH + 2 H(+)
- ERG12, Mevalonate kinase (COG1577; EC 2.7.1.36): B4589_RS04965 (WP_079233233.1, 337 aa)
  (R)-mevalonate + ATP = (R)-5-phosphomevalonate + ADP + H(+)
- MVD1, Mevalonate pyrophosphate decarboxylase (COG3407; EC 4.1.1.33): B4589_RS02050 (WP_079232702.1, 332 aa)
  (R)-5-diphosphomevalonate + ATP = isopentenyl diphosphate + ADP + CO2 + phosphate
- Idi, Isopentenyldiphosphate isomerase (COG1443; EC 5.3.3.2): B4589_RS06455 (WP_079233492.1, 204 aa)
  isopentenyl diphosphate = dimethylallyl diphosphate
- IspA, Geranylgeranyl pyrophosphate synthase (COG0142; EC 2.5.1.10): B4589_RS05345 (WP_079233301.1, 348 aa), B4589_RS10755 (WP_079234272.1, 280 aa)
  isopentenyl diphosphate + (2E)-geranyl diphosphate = (2E,6E)-farnesyl diphosphate + diphosphate
Not found in this genome: GpsA (COG0240), DAK1 (COG2376), ERG8 (COG3890), LldD (COG1304), Dxr (COG0743), IspD (COG1211), IspE (COG1947), IspF (COG0245), IspG (COG0821), IspH (COG0761)
